Organism: Paenibacillus naphthalenovorans. Proteins placed by automatic annotation (unreviewed entries).

Sub-pathway: cob(II)yrinate a,c-diamide from sirohydrochlorin (anaerobic route)
Step 6 of 10: cobalt-precorrin-5B (C(1))-methyltransferase (EC 2.1.1.195). Genes: cbiD (IJ22_31610, A0A0U2IMW9)
  Co-precorrin-5B + S-adenosyl-L-methionine = Co-precorrin-6A + S-adenosyl-L-homocysteine [RHEA:26285]
Step 10 of 10: cobyrinate a,c-diamide synthase (glutamine-hydrolyzing) (EC 6.3.5.11). Genes: cbiA (IJ22_31560, A0A0U2VS48)
  cob(II)yrinate + 2 L-glutamine + 2 ATP + 2 H2O = cob(II)yrinate a,c diamide + 2 L-glutamate + 2 ADP + 2 phosphate + 2 H(+) [RHEA:26289]

Sub-pathway: adenosylcobalamin from cob(II)yrinate a,c-diamide
Step 2 of 7: corrinoid adenosyltransferase (EC 2.5.1.17). Genes: IJ22_31260 (A0A0U2UBC7)
  2 cob(II)yrinate a,c diamide + reduced [electron-transfer flavoprotein] + 2 ATP = 2 adenosylcob(III)yrinate a,c-diamide + 2 triphosphate + oxidized [electron-transfer flavoprotein] + 3 H(+) [RHEA:11528]
  2 cob(II)alamin + reduced [electron-transfer flavoprotein] + 2 ATP = 2 adenosylcob(III)alamin + 2 triphosphate + oxidized [electron-transfer flavoprotein] + 3 H(+) [RHEA:28671]
Step 5 of 7: adenosylcobinamide-phosphate guanylyltransferase (EC 2.7.7.62); adenosylcobinamide kinase (EC 2.7.1.156). Genes: IJ22_31300 (A0A0U2UK42)
  adenosylcob(III)inamide phosphate + GTP + H(+) = adenosylcob(III)inamide-GDP + diphosphate [RHEA:22712]
  adenosylcob(III)inamide + GTP = adenosylcob(III)inamide phosphate + GDP + H(+) [RHEA:15765]
  adenosylcob(III)inamide + ATP = adenosylcob(III)inamide phosphate + ADP + H(+) [RHEA:15769]
Step 7 of 7: adenosylcobinamide-GDP ribazoletransferase (EC 2.7.8.26). Genes: cobS (IJ22_31280, A0A0U2WDU2)
  alpha-ribazole 5'-phosphate + adenosylcob(III)inamide-GDP = adenosylcob(III)alamin 5'-phosphate + GMP + H(+) [RHEA:23560]
  alpha-ribazole + adenosylcob(III)inamide-GDP = adenosylcob(III)alamin + GMP + H(+) [RHEA:16049]

Not placed at a step:
Member: threonine-phosphate decarboxylase (EC 4.1.1.81). Genes: cobQ (IJ22_31270, A0A0U2UB70)
  O-phospho-L-threonine + H(+) = (R)-1-aminopropan-2-yl phosphate + CO2 [RHEA:11492]
Other members. Genes: cobD (IJ22_31290, A0A0U2IMW3), IJ22_31650 (A0A0U2MZ01), cbiN (IJ22_02110, A0A0U2U1X1), IJ22_31590 (A0A0U2UBA1), IJ22_31580 (A0A0U2UBG1), IJ22_31620 (A0A0U2UK73), cbiM (IJ22_02120, A0A0U2W5A2), IJ22_31630 (A0A0U2W7Z9), IJ22_31600 (A0A0U2WDX2)

Pathway: adenosylcobalamin biosynthesis (cofactor biosynthesis) in Paenibacillus naphthalenovorans.
